# RNA processing > RNA surveillance > non-canonical RNA decapping and decay > exoribonuclease (RAT1/XRN2)

Organism: Oryza sativa ssp. japonica
Source: MapMan bin assignment (PLAZA 5.0)

Genes assigned to this bin (1):
- LOC4324952 (5'-3' exoribonuclease 3)

Identifier: 16.4.3.2
Parent bin: RNA processing > RNA surveillance > non-canonical RNA decapping and decay
